One subsystem of EMBL GEMs Microbacterium ketosireducens DSM 12510, a genome-scale metabolic model of Microbacterium ketosireducens DSM 12510: 4 reactions and 1 gene.
The model file names no subsystems; reactions are grouped by the subsystem or pathway that their identifiers have in BiGG, VMH, KEGG or MetaCyc, so a group may be only a fragment of its pathway.

1. DCPDPS
   Farnesyl diphosphate + 7 Isopentenyl diphosphate => 7 Diphosphate + (E,E,E,E,E,E,E,Z,Z) Decaprenyl diphosphate  (cytosol)

2. UDPDPS2
   Isopentenyl diphosphate + (E,E,E,E,E,E,E,Z,Z) Decaprenyl diphosphate => Diphosphate + Undecaprenyl diphosphate  (cytosol)
   Genes: WP_045276790.1

3. Decaprenyl synthase, EC 2.5.1.91
   Farnesyl diphosphate + 7 Isopentenyl diphosphate => 7 Diphosphate + All trans Decaprenyl diphosphate  (cytosol)

4. Undecaprenyl-diphosphate synthase
   Isopentenyl diphosphate + All trans Decaprenyl diphosphate => Diphosphate + Undecaprenyl diphosphate  (cytosol)
   Genes: WP_045276790.1

Subsystem: Polyprenyl Metabolism